S-adenosyl-L-methionine biosynthesis in Coprobacter secundus subsp. similis

Class: Amino-acid biosynthesis. Proteins placed by automatic annotation (unreviewed entries).

Sub-pathway: S-adenosyl-L-methionine from L-methionine
Step 1 of 1: methionine adenosyltransferase (EC 2.5.1.6). Genes: metK (Cop2CBH44_22650, A0A7G1HYL0)
  L-methionine + ATP + H2O = S-adenosyl-L-methionine + phosphate + diphosphate [RHEA:21080]
